Organism: Streptomyces spongiae. Proteins placed by automatic annotation (unreviewed entries).

Sub-pathway: L-ectoine from L-aspartate 4-semialdehyde
Step 1 of 3: diaminobutyrate--2-oxoglutarate transaminase (EC 2.6.1.76). Genes: ectB (FNH08_38845, A0A5N8XU34)
  L-2,4-diaminobutanoate + 2-oxoglutarate = L-aspartate 4-semialdehyde + L-glutamate [RHEA:11160]
Step 2 of 3: diaminobutyrate acetyltransferase (EC 2.3.1.178). Genes: ectA (FNH08_50020, A0A5N8Y0C2)
  L-2,4-diaminobutanoate + acetyl-CoA = (2S)-4-acetamido-2-aminobutanoate + CoA + H(+) [RHEA:16901]
Step 3 of 3: ectoine synthase (EC 4.2.1.108). Genes: ectC (FNH08_38840, A0A5N8XU31)
  (2S)-4-acetamido-2-aminobutanoate = L-ectoine + H2O [RHEA:17281]

Pathway: ectoine biosynthesis (amine and polyamine biosynthesis) in Streptomyces spongiae.
